# Pyrimidine metabolism - Paenibacillus woosongensis
KEGG pathway pwn00240
Organism: Paenibacillus woosongensis (Prokaryotes > Bacteria > Bacilli > Paenibacillus)
The steps and any description are KEGG's general ones. This genome's genes are matched to them by orthology.
Class: Metabolism > Nucleotide metabolism

[Pyrimidine deoxyribonucleotide biosynthesis, UDP => dTTP (module M00938, complete in this genome)]
1) UDP => dUDP. dUDP + Thioredoxin disulfide + H2O <=> Thioredoxin + UDP (R02018, EC 1.17.4.1). Catalysed by ribonucleoside-diphosphate reductase alpha chain: QNH46_03350, QNH46_09880, nrdE (QNH46_13925); ribonucleoside-diphosphate reductase beta chain: QNH46_03345, nrdF (QNH46_13920).
2) dUDP <=> dUTP. ATP + dUDP <=> ADP + dUTP (R02331, EC 2.7.4.6). Catalysed by nucleoside-diphosphate kinase: ndk (QNH46_14510).
3) dUTP => dUMP. dUTP + H2O <=> dUMP + Diphosphate (R02100, EC 3.6.1.23). Catalysed by dUTP diphosphatase: dut (QNH46_11090).
4) dUMP => dTMP. dUMP + 5,10-Methylenetetrahydrofolate <=> Dihydrofolate + dTMP (R02101, EC 2.1.1.45). Catalysed by thymidylate synthase: thyA (QNH46_13165).
5) dTMP => dTDP. ATP + dTMP <=> ADP + dTDP (R02094, EC 2.7.4.9). Catalysed by dTMP kinase: tmk (QNH46_00085).
6) dTDP <=> dTTP. ATP + dTDP <=> ADP + dTTP (R02093, EC 2.7.4.6). Catalysed by nucleoside-diphosphate kinase: ndk.

[Pyrimidine ribonucleotide biosynthesis, UMP => UDP/UTP,CDP/CTP (module M00052, complete in this genome)]
1) UMP <=> UDP. ATP + UMP <=> ADP + UDP (R00158, EC 2.7.4.22). Catalysed by uridylate kinase: pyrH (QNH46_10985).
2) UDP <=> UTP. ATP + UDP <=> ADP + UTP (R00156, EC 2.7.4.6). Catalysed by nucleoside-diphosphate kinase: ndk.
3) UTP => CTP. ATP + UTP + Ammonia <=> ADP + Orthophosphate + CTP (R00571, EC 6.3.4.2). Catalysed by CTP synthase: QNH46_00580. Alternatively: ATP + UTP + L-Glutamine + H2O <=> ADP + Orthophosphate + CTP + L-Glutamate (R00573, EC 6.3.4.2). Catalysed by CTP synthase: QNH46_00580.
4) CTP <=> CDP. ATP + CDP <=> ADP + CTP (R00570, EC 2.7.4.6). Catalysed by nucleoside-diphosphate kinase: ndk.

[Deoxyribonucleotide biosynthesis, ADP/GDP/CDP/UDP => dATP/dGTP/dCTP/dUTP (module M00053, complete in this genome)]
1) ADP => dADP. dADP + Thioredoxin disulfide + H2O <=> Thioredoxin + ADP (R02017, EC 1.17.4.1). Catalysed by ribonucleoside-diphosphate reductase alpha chain: QNH46_03350, QNH46_09880, nrdE; ribonucleoside-diphosphate reductase beta chain: QNH46_03345, nrdF.
2) dADP => dATP. ATP + dADP <=> ADP + dATP (R01137, EC 2.7.4.6). Catalysed by nucleoside-diphosphate kinase: ndk.
3) New starting compound: GDP => dGDP. dGDP + Thioredoxin disulfide + H2O <=> GDP + Thioredoxin (R02019, EC 1.17.4.1). Catalysed by ribonucleoside-diphosphate reductase alpha chain: QNH46_03350, QNH46_09880, nrdE; ribonucleoside-diphosphate reductase beta chain: QNH46_03345, nrdF.
4) dGDP => dGTP. ATP + dGDP <=> ADP + dGTP (R01857, EC 2.7.4.6). Catalysed by nucleoside-diphosphate kinase: ndk.
5) New starting compound: CDP => dCDP. dCDP + Thioredoxin disulfide + H2O <=> Thioredoxin + CDP (R02024, EC 1.17.4.1). Catalysed by ribonucleoside-diphosphate reductase alpha chain: QNH46_03350, QNH46_09880, nrdE; ribonucleoside-diphosphate reductase beta chain: QNH46_03345, nrdF.
6) dCDP <=> dCTP. ATP + dCDP <=> ADP + dCTP (R02326, EC 2.7.4.6). Catalysed by nucleoside-diphosphate kinase: ndk.
7) New starting compound: UDP => dUDP. Reaction R02018 (QNH46_03350, QNH46_09880, nrdE, QNH46_03345, nrdF), as in step 1 of module M00938.
8) dUDP <=> dUTP. Reaction R02331 (ndk), as in step 2 of module M00938.

[De novo pyrimidine biosynthesis, glutamine (+ PRPP) => UMP (module M00051, partly present)]
1) L-Glutamine => Carbamoyl phosphate. 2 ATP + L-Glutamine + HCO3- + H2O <=> 2 ADP + Orthophosphate + L-Glutamate + Carbamoyl phosphate (R00575, EC 6.3.5.5). Catalysed by carbamoyl-phosphate synthase large subunit: carB (QNH46_15995); carbamoyl-phosphate synthase small subunit: carA (QNH46_16000).
2) Carbamoyl phosphate => N-Carbamoyl-L-aspartate. Carbamoyl phosphate + L-Aspartate <=> Orthophosphate + N-Carbamoyl-L-aspartate (R01397, EC 2.1.3.2). Catalysed by aspartate carbamoyltransferase catalytic subunit: QNH46_16010.
3) N-Carbamoyl-L-aspartate <=> (S)-Dihydroorotate. (S)-Dihydroorotate + H2O <=> N-Carbamoyl-L-aspartate (R01993, EC 3.5.2.3). Catalysed by dihydroorotase: QNH46_08585, QNH46_16005.
4) (S)-Dihydroorotate <=> Orotate. (S)-Dihydroorotate + Quinone <=> Orotate + Hydroquinone (R01868, EC 1.3.5.2). Catalysed by dihydroorotate dehydrogenase: QNH46_09665. Alternatively: (S)-Dihydroorotate + NAD+ <=> Orotate + H+ + NADH (R01869, EC 1.3.1.14). Catalysed by dihydroorotate dehydrogenase electron transfer subunit: QNH46_13065; dihydroorotate dehydrogenase (NAD+) catalytic subunit: QNH46_13060.
5) Orotate + 5-Phospho-alpha-D-ribose 1-diphosphate <=> Orotidine 5'-phosphate. Orotidine 5'-phosphate + Diphosphate <=> Orotate + 5-Phospho-alpha-D-ribose 1-diphosphate (R01870, EC 2.4.2.10). Catalysed by orotate phosphoribosyltransferase: pyrE (QNH46_15985).
6) Orotidine 5'-phosphate => UMP. Orotidine 5'-phosphate <=> UMP + CO2 (R00965, EC 4.1.1.23). Catalysed by orotidine-5'-phosphate decarboxylase: pyrF (QNH46_15990).

[Further reactions]
Uracil => UMP. UMP + Diphosphate <=> Uracil + 5-Phospho-alpha-D-ribose 1-diphosphate (R00966, EC 2.4.2.9). Catalysed by uracil phosphoribosyltransferase: upp (QNH46_22430); pyrimidine operon attenuation protein / uracil phosphoribosyltransferase: pyrR (QNH46_16015).
UMP => Uridine. UMP + H2O <=> Uridine + Orthophosphate (R00963, EC 3.1.3.5). Catalysed by 5'-nucleotidase: QNH46_08430, QNH46_02780, QNH46_23940.
Uridine <=> Uracil. Uridine + Orthophosphate <=> Uracil + alpha-D-Ribose 1-phosphate (R01876, EC 2.4.2.2). Catalysed by pyrimidine-nucleoside phosphorylase: QNH46_20810.
dUMP => dUDP. ATP + dUMP <=> ADP + dUDP (R02098, EC 2.7.4.9). Catalysed by dTMP kinase: tmk.
dUMP => Deoxyuridine. dUMP + H2O <=> Deoxyuridine + Orthophosphate (R02102, EC 3.1.3.5, 3.1.3.89). Catalysed by 5'-nucleotidase: QNH46_08430, QNH46_02780, QNH46_23940; 5'-deoxynucleotidase: yfbR (QNH46_08905).
Deoxyuridine => dUMP. ATP + Deoxyuridine <=> ADP + dUMP (R02099, EC 2.7.1.21). Catalysed by thymidine kinase: QNH46_04475.
Deoxyuridine <=> Uracil. Deoxyuridine + Orthophosphate <=> Uracil + 2-Deoxy-D-ribose 1-phosphate (R02484, EC 2.4.2.2). Catalysed by pyrimidine-nucleoside phosphorylase: QNH46_20810.
dTMP => Thymidine. dTMP + H2O <=> Thymidine + Orthophosphate (R01569, EC 3.1.3.5, 3.1.3.89). Catalysed by 5'-nucleotidase: QNH46_08430, QNH46_02780, QNH46_23940; 5'-deoxynucleotidase: yfbR.
Thymidine => dTMP. ATP + Thymidine <=> ADP + dTMP (R01567, EC 2.7.1.21). Catalysed by thymidine kinase: QNH46_04475.
Thymidine <=> Thymine + 2-Deoxy-D-ribose 1-phosphate. Thymidine + Orthophosphate <=> Thymine + 2-Deoxy-D-ribose 1-phosphate (R01570, EC 2.4.2.2). Catalysed by pyrimidine-nucleoside phosphorylase: QNH46_20810.
dTTP => dTMP. dTTP + H2O <=> dTMP + Diphosphate (R11323, EC 3.6.1.-). Catalysed by nucleoside triphosphate pyrophosphatase: QNH46_18470.
UTP => UMP. UTP + H2O <=> UMP + Diphosphate (R00662, EC 3.6.1.-). Catalysed by nucleoside triphosphate pyrophosphatase: QNH46_18470.
UTP => dUTP. UTP + Formate <=> dUTP + CO2 + H2O (R11635, EC 1.1.98.6). Catalysed by ribonucleoside-triphosphate reductase (formate): QNH46_03360.
CTP => CMP. CTP + H2O <=> CMP + Diphosphate (R00515, EC 3.6.1.-). Catalysed by nucleoside triphosphate pyrophosphatase: QNH46_18470.
Cytosine <=> Cytidine. Cytidine + Orthophosphate <=> Cytosine + alpha-D-Ribose 1-phosphate (R02296, EC 2.4.2.2). Catalysed by pyrimidine-nucleoside phosphorylase: QNH46_20810.
CMP => Cytidine. CMP + H2O <=> Cytidine + Orthophosphate (R00511, EC 3.1.3.5). Catalysed by 5'-nucleotidase: QNH46_08430, QNH46_02780, QNH46_23940.
CMP <=> CDP. ATP + CMP <=> ADP + CDP (R00512, EC 2.7.4.25). Catalysed by CMP/dCMP kinase: cmk (QNH46_14630).
dCMP => dUMP. dCMP + H2O <=> dUMP + Ammonia (R01663, EC 3.5.4.12). Catalysed by dCMP deaminase: QNH46_16650.
dCMP => Deoxycytidine. dCMP + H2O <=> Deoxycytidine + Orthophosphate (R01664, EC 3.1.3.5, 3.1.3.89). Catalysed by 5'-nucleotidase: QNH46_08430, QNH46_02780, QNH46_23940; 5'-deoxynucleotidase: yfbR.
dCMP <=> dCDP. ATP + dCMP <=> ADP + dCDP (R01665, EC 2.7.4.25). Catalysed by CMP/dCMP kinase: cmk.
2'-Deoxy-5-hydroxymethylcytidine-5'-diphosphate => 2'-Deoxy-5-hydroxymethylcytidine-5'-triphosphate. 2'-Deoxy-5-hydroxymethylcytidine-5'-diphosphate + ATP <=> 2'-Deoxy-5-hydroxymethylcytidine-5'-triphosphate + ADP (R00139, EC 2.7.4.6). Catalysed by nucleoside-diphosphate kinase: ndk.
Deoxycytidine => Deoxyuridine. Deoxycytidine + H2O <=> Deoxyuridine + Ammonia (R02485, EC 3.5.4.5). Catalysed by cytidine deaminase: QNH46_16380.
dCTP => dUTP. dCTP + H2O <=> dUTP + Ammonia (R02325, EC 3.5.4.13). Catalysed by dCTP deaminase: QNH46_01420, QNH46_09050, QNH46_09055, dcd (QNH46_09060).
Cytidine => Uridine. Cytidine + H2O <=> Uridine + Ammonia (R01878, EC 3.5.4.5). Catalysed by cytidine deaminase: QNH46_16380.
CTP => dCTP. CTP + Formate <=> dCTP + CO2 + H2O (R11636, EC 1.1.98.6). Catalysed by ribonucleoside-triphosphate reductase (formate): QNH46_03360.
2',3'-Cyclic UMP => 3'-UMP. 2',3'-Cyclic UMP + H2O <=> 3'-UMP (R03538, EC 3.1.4.16). Catalysed by 2',3'-cyclic-nucleotide 2'-phosphodiesterase / 3'-nucleotidase: QNH46_23145; 2',3'-cyclic-nucleotide 2'-phosphodiesterase: QNH46_11205.
3'-UMP => Uridine. 3'-UMP + H2O <=> Uridine + Orthophosphate (R01877, EC 3.1.3.6). Catalysed by 2',3'-cyclic-nucleotide 2'-phosphodiesterase / 3'-nucleotidase: QNH46_23145.
2',3'-Cyclic CMP => 3'-CMP. 2',3'-Cyclic CMP + H2O <=> 3'-CMP (R03929, EC 3.1.4.16). Catalysed by 2',3'-cyclic-nucleotide 2'-phosphodiesterase / 3'-nucleotidase: QNH46_23145; 2',3'-cyclic-nucleotide 2'-phosphodiesterase: QNH46_11205.
3'-CMP => Cytidine. 3'-CMP + H2O <=> Cytidine + Orthophosphate (R02370, EC 3.1.3.6). Catalysed by 2',3'-cyclic-nucleotide 2'-phosphodiesterase / 3'-nucleotidase: QNH46_23145.

[Modules complete in this genome]
Pyrimidine ribonucleotide biosynthesis, UMP => UDP/UTP,CDP/CTP (M00052)
Deoxyribonucleotide biosynthesis, ADP/GDP/CDP/UDP => dATP/dGTP/dCTP/dUTP (M00053)
Pyrimidine deoxyribonucleotide biosynthesis, UDP => dTTP (M00938)
